RNA biosynthesis > RNA polymerase II-dependent transcription > transcription termination > R-loop removal > ribonuclease (RNH1)
Actinidia chinensis, MapMan bin assignment (PLAZA 5.0)

Identifier: 15.3.6.2.2
Parent bin: RNA biosynthesis > RNA polymerase II-dependent transcription > transcription termination > R-loop removal

Genes assigned to this bin (2):
- Actinidia33972
- Actinidia08180
